Organism: Fusarium mundagurra. Proteins placed by automatic annotation (unreviewed entries).

Member: molybdopterin synthase (EC 2.8.1.12). Genes: cnxH (FMUND_4946, A0A8H5YWL9)
  2 [molybdopterin-synthase sulfur-carrier protein]-C-terminal-Gly-aminoethanethioate + cyclic pyranopterin phosphate + H2O = molybdopterin + 2 [molybdopterin-synthase sulfur-carrier protein]-C-terminal Gly-Gly + 2 H(+) [RHEA:26333]
Member: molybdopterin molybdotransferase (EC 2.10.1.1); molybdopterin adenylyltransferase (EC 2.7.7.75). Genes: FMUND_14450 (A0A8H5XTY0), FMUND_5230 (A0A8H5YTA7)
  adenylyl-molybdopterin + molybdate = Mo-molybdopterin + AMP + H(+) [RHEA:35047]
  molybdopterin + ATP + H(+) = adenylyl-molybdopterin + diphosphate [RHEA:31331]
Member: molybdopterin-synthase adenylyltransferase (EC 2.7.7.80); molybdopterin synthase sulfurtransferase (EC 2.8.1.11). Genes: uba4 (FMUND_11652, A0A8H6D8H2)
  [molybdopterin-synthase sulfur-carrier protein]-C-terminal Gly-Gly + ATP + H(+) = [molybdopterin-synthase sulfur-carrier protein]-C-terminal Gly-Gly-AMP + diphosphate [RHEA:43616]
  [molybdopterin-synthase sulfur-carrier protein]-C-terminal Gly-Gly-AMP + S-sulfanyl-L-cysteinyl-[cysteine desulfurase] + AH2 = [molybdopterin-synthase sulfur-carrier protein]-C-terminal-Gly-aminoethanethioate + L-cysteinyl-[cysteine desulfurase] + A + AMP + 2 H(+) [RHEA:48612]
Member: GTP 3',8-cyclase (EC 4.1.99.22). Genes: FMUND_8013 (A0A8H5YL24)
  GTP + AH2 + S-adenosyl-L-methionine = (8S)-3',8-cyclo-7,8-dihydroguanosine 5'-triphosphate + 5'-deoxyadenosine + L-methionine + A + H(+) [RHEA:49576]
Member: cyclic pyranopterin monophosphate synthase (EC 4.6.1.17). Genes: FMUND_8014 (A0A8H6DD76)
  (8S)-3',8-cyclo-7,8-dihydroguanosine 5'-triphosphate = cyclic pyranopterin phosphate + diphosphate [RHEA:49580]
Other members. Genes: cnxG (FMUND_3162, A0A8H6DNV9)

Pathway: molybdopterin biosynthesis (cofactor biosynthesis) in Fusarium mundagurra.
